Pyruvate oxidation in Lachnoclostridium phytofermentans ISDg

Genome GCF_000018685.1 (Clostridia); 4 of 10 orthologous groups present.

- PorA, Pyruvate:ferredoxin oxidoreductase or related 2-oxoacid:ferredoxin oxidoreductase, alpha subunit (COG0674; EC 1.2.7.1): CPHY_RS03260 (WP_012198634.1, 1178 aa), CPHY_RS16190 (WP_012201130.1, 556 aa), CPHY_RS18445 (WP_012201555.1, 1175 aa)
  2 oxidized [2Fe-2S]-[ferredoxin] + pyruvate + CoA = 2 reduced [2Fe-2S]-[ferredoxin] + acetyl-CoA + CO2 + H(+)
- PorB, Pyruvate:ferredoxin oxidoreductase or related 2-oxoacid:ferredoxin oxidoreductase, beta subunit (COG1013; EC 1.2.7.1): CPHY_RS03260 (WP_012198634.1, 1178 aa), CPHY_RS16185 (WP_012201129.1, 281 aa), CPHY_RS18445 (WP_012201555.1, 1175 aa)
  2 oxidized [2Fe-2S]-[ferredoxin] + pyruvate + CoA = 2 reduced [2Fe-2S]-[ferredoxin] + acetyl-CoA + CO2 + H(+)
- PorG, Pyruvate:ferredoxin oxidoreductase or related 2-oxoacid:ferredoxin oxidoreductase, gamma subunit (COG1014; EC 1.2.7.1): CPHY_RS03260 (WP_012198634.1, 1178 aa), CPHY_RS16000 (WP_012201094.1, 191 aa), CPHY_RS16190 (WP_012201130.1, 556 aa), CPHY_RS18445 (WP_012201555.1, 1175 aa)
  2 oxidized [2Fe-2S]-[ferredoxin] + pyruvate + CoA = 2 reduced [2Fe-2S]-[ferredoxin] + acetyl-CoA + CO2 + H(+)
- PflD, Pyruvate-formate lyase (COG1882; EC 2.3.1.54): CPHY_RS06180 (WP_242657970.1, 866 aa), CPHY_RS07390 (WP_012199446.1, 848 aa), CPHY_RS14565 (WP_041704526.1, 78 aa), CPHY_RS14575 (WP_198301356.1, 681 aa)
  formate + acetyl-CoA = pyruvate + CoA
Not found in this genome: AcoB (COG0022), AceF (COG0508), AcoA (COG1071), PorD (COG1144), AceE (COG2609), PDC1 (COG3961)
